A KEGG organism pathway
Organism: Paenibacillus larvae (Prokaryotes > Bacteria > Bacilli > Paenibacillus)
Derived from the reference map by orthology, which does not show that the pathway is active here.

Interactions and regulation (reference wiring, genes placed by orthology):
- ptsI1/ptsI2 activates ERIC2_c03460 [ptsH]/ERIC2_c22990 [ptsH] by phosphorylation.
- ERIC2_c03460 [ptsH]/ERIC2_c22990 [ptsH] activates ERIC2_c33910 [crr], ERIC2_c33900 [nagE], the complex of ptsG2/malX2 + ERIC2_c33910 [crr], ERIC2_c32680 [scrA], the complex of treP + ERIC2_c33910 [crr], mtlF/mtlA, the complex of levG + levF + ERIC2_c23780 [manX], the complex of agaV + agaD + agaW + ERIC2_c04870 [agaF], ERIC2_c04870 [agaF], ERIC2_c15610 [ulaB], ptsG1/gamP/ptsG3 and ERIC2_c03480 [manP] by phosphorylation.
- ERIC2_c33910 [crr] is linked to D-Glucose 6-phosphate (relation type not given).
- The complex of levG + levF + ERIC2_c23780 [manX] is linked to D-Mannose 6-phosphate (relation type not given).
- ptsG1/gamP/ptsG3 is linked to D-Glucose 6-phosphate (relation type not given).
- ERIC2_c33900 [nagE] is linked to N-Acetyl-D-glucosamine 6-phosphate (relation type not given).
- The complex of ptsG2/malX2 + ERIC2_c33910 [crr] is linked to Maltose 6'-phosphate/D-Glucose 6-phosphate (relation type not given).
- ERIC2_c32680 [scrA] is linked to Sucrose 6-phosphate (relation type not given).
- ERIC2_c33910 [crr] is linked to Arbutin 6-phosphate/Salicin 6-phosphate/6-Phospho-beta-D-glucosyl-(1,4)-D-glucose (relation type not given).
- ERIC2_c04870 [agaF] is linked to D-Galactosamine 6-phosphate (relation type not given).
- The complex of agaV + agaD + agaW + ERIC2_c04870 [agaF] is linked to N-Acetyl-D-galactosamine 6-phosphate (relation type not given).
- ERIC2_c33910 [crr] is linked to N-Acetylmuramic acid 6-phosphate (relation type not given).
- The complex of treP + ERIC2_c33910 [crr] is linked to alpha,alpha'-Trehalose 6-phosphate (relation type not given).
- ERIC2_c03480 [manP] activates D-Mannose 6-phosphate by phosphorylation.
- mtlF/mtlA is linked to D-Mannitol 1-phosphate (relation type not given).
- ERIC2_c15610 [ulaB] is linked to L-Ascorbate 6-phosphate (relation type not given).
- ERIC2_c03460 [ptsH]/ERIC2_c22990 [ptsH] activates fruA by phosphorylation.
- D-Glucose is linked to ERIC2_c33910 [crr] (relation type not given).
- D-Mannose is linked to the complex of levG + levF + ERIC2_c23780 [manX] (relation type not given).
- lacC2 is linked to beta-D-Fructose 1,6-bisphosphate (relation type not given).
- N-Acetyl-D-glucosamine is linked to ERIC2_c33900 [nagE] (relation type not given).
- Maltose/D-Glucose is linked to the complex of ptsG2/malX2 + ERIC2_c33910 [crr] (relation type not given).
- D-Glucose/D-Glucoside is linked to ptsG1/gamP/ptsG3 (relation type not given).
- Sucrose is linked to ERIC2_c32680 [scrA] (relation type not given).
- Arbutin/Salicin/Cellobiose is linked to ERIC2_c33910 [crr] (relation type not given).
- N-Acetyl-D-galactosamine is linked to the complex of agaV + agaD + agaW + ERIC2_c04870 [agaF] (relation type not given).
- D-Galactosamine is linked to ERIC2_c04870 [agaF] (relation type not given).
- alpha,alpha-Trehalose is linked to the complex of treP + ERIC2_c33910 [crr] (relation type not given).
- N-Acetylmuramate is linked to ERIC2_c33910 [crr] (relation type not given).
- Mannitol is linked to mtlF/mtlA (relation type not given).
- D-Mannose activates ERIC2_c03480 [manP] by phosphorylation.
- Ascorbate is linked to ERIC2_c15610 [ulaB] (relation type not given).

Genes:
- ptsI1 (ERIC2_c23110): phosphoenolpyruvate-protein phosphotransferase PtsI [K08483; EC 2.7.3.9]
- ptsI2 (ERIC2_c33890): phosphoenolpyruvate-protein phosphotransferase PtsI [K08483; EC 2.7.3.9]
- ERIC2_c03460: HPr-like protein [K02784]
- ERIC2_c22990: phosphocarrier, HPr family [K02784]
- ptsG1 (ERIC2_c16290): PTS system glucose-specific EIICBA component PtsG [K20118; EC 2.7.1.199]
- gamP (ERIC2_c23120): putative PTS system glucosamine-specific EIICBA component GamP [K20118; EC 2.7.1.199]
- ptsG3 (ERIC2_c37260): PTS system glucose-specific EIICBA component PtsG [K20118; EC 2.7.1.199]
- ERIC2_c33910: PTS system beta-glucoside-specific EII component-like protein [K02777; EC 2.7.1.-]
- ERIC2_c33900: PTS system, N-acetylglucosamine-specific IIBC component [K02804; EC 2.7.1.193]
- ptsG2 (ERIC2_c19170): PTS system glucose-specific EIICBA component PtsG [K02791; EC 2.7.1.199, 2.7.1.208]
- malX2 (ERIC2_c31450): PTS system maltose- and glucose-specific EIICB component MalX [K02791; EC 2.7.1.199, 2.7.1.208]
- ERIC2_c32680: PTS system EIIBC component [K02810; EC 2.7.1.211]
- treP (ERIC2_c17680): PTS system trehalose-specific EIIBC component TreP [K02819; EC 2.7.1.201]
- ERIC2_c03480: PTS system, fructose-specific, IIB component/PTS system, fructose subfamily, IIC component [K25814; EC 2.7.1.191]
- mtlF (ERIC2_c37400): mannitol-specific phosphotransferase enzyme IIA component MtlF [K02798; EC 2.7.1.197]
- mtlA (ERIC2_c37420): PTS system mannitol-specific EIICB component MtlA [K02800; EC 2.7.1.197]
- ERIC2_c23780: sorbose PTS system IIB-like component [K02794; EC 2.7.1.191]
- levF (ERIC2_c23800): PTS system, IIC component [K02795]
- levG (ERIC2_c23790): PTS system, IID component [K02796]
- ERIC2_c04870: PTS system mannose-specific component IIAB-like protein [K02744; EC 2.7.1.-]
- agaV (ERIC2_c04840): N-acetylgalactosamine-specific phosphotransferase enzyme IIB component 2 [K02745; EC 2.7.1.-]
- agaW (ERIC2_c04850): putative N-acetylgalactosamine permease IIC component 2 [K02746]
- agaD (ERIC2_c04860): N-acetylgalactosamine permease IID component AgaD [K02747]
- ERIC2_c15610: phosphotransferase system lactose/cellobiose-specific IIB subunit [K02822; EC 2.7.1.194]
- fruA (ERIC2_c16760): PTS system fructose-specific EIIABC component FruA [K02770; EC 2.7.1.202]
- lacC2 (ERIC2_c36850): 1-phosphofructokinase [K00882; EC 2.7.1.56]

This pathway is Phosphotransferase system (PTS) - Paenibacillus larvae.
KEGG pathway plv02060
Class: Environmental Information Processing > Membrane transport
